Organism: Phytopseudomonas straminea. Proteins placed by automatic annotation (unreviewed entries).

Member: cysteine desulfurase (EC 2.8.1.7). Genes: iscS (SAMN05216372_10449, A0A1I1V658)
  (sulfur carrier)-H + L-cysteine = (sulfur carrier)-SH + L-alanine [RHEA:43892]

Pathway: iron-sulfur cluster biosynthesis (cofactor biosynthesis) in Phytopseudomonas straminea.
